Methylglyoxal Degradation II (SMP0531419)

Organism: Bacteroides xylanisolvens SD CC 1b
Category: Metabolite Pathway / Metabolic
Propagated by homology from SMP0002096

Summary:
The most common pathway for methylglyoxal detoxification is the glyoxalase system, which is composed of two enzymes that together convert methylglyoxal to (R)-lactate in the presence of glutathione. However, in E. coli, a single enzyme, glyoxalase III, catalyzes this conversion in a single step without involvement of glutathione. Activity of glyoxalase III increases at the transition to stationary phase and expression is dependent on RpoS, suggesting that this pathway may be important during stationary phase. (EcoCyc)

Proteins:
Alpha-2-macroglobulin

Genes in the diagram:
BN890_54520, BN890_21570

Compounds and other labels in the diagram:
Acetyl-CoA; an ubiquinol ; D-Lactic acid; Hydrogen Ion; L-Threonine; Protein; Pyruvaldehyde; Pyruvate; Pyruvic acid; ubiquinone; Water